EMBL GEMs Labrenzia suaedae DSM 22153: Other Amino Acid Metabolism
Organism: Labrenzia suaedae DSM 22153
3 reactions and 5 genes.
The model file names no subsystems; reactions are grouped by the subsystem or pathway that their identifiers have in BiGG, VMH, KEGG or MetaCyc, so a group may be only a fragment of its pathway.

1. Choline dehydrogenase (CHOLD), EC 1.1.1.1
   Choline + NAD+ -> Betaine aldehyde + H+ + NADH  (cytosol)
   Genes: WP_073008334.1 or WP_073015336.1

2. D amino acid oxidase (DALAOX), EC 1.4.3.3
   D-Alanine + H2O + O2 -> Hydrogen peroxide + Ammonium + Pyruvate  (cytosol)
   Genes: WP_073015166.1

3. G glutamyltransferase (GTMLT), EC 2.3.2.2
   L-Alanine + Reduced glutathione -> Cys-Gly + 5 L Glutamyl L alanine  (cytosol)
   Genes: WP_073013074.1 and WP_084082015.1